Organism: Mus musculus (translated from human by orthology)

Regulation collected from pathway and interaction resources:
1. Prkn (E3 ubiquitin-protein ligase parkin) inhibits [this gene product] [HINT, KEGG, KEGG-MEDICUS, SIGNOR; PMID 21615408, 24751536, 32246052, 20871098]
2. Marchf5 (E3 ubiquitin-protein ligase MARCHF5) inhibits [this gene product] [BioGRID, SIGNOR; PMID 20103533, 23253261]
3. Amfr (E3 ubiquitin-protein ligase AMFR) inhibits [this gene product] [SIGNOR; PMID 23427266]
4. Prkcb (Protein kinase C beta type) inhibits [this gene product] [PhosphoSite, SIGNOR; PMID 30659190]
5. Signalling regulators without a cited paper, each activates [this gene product]: Nek6 [Wang]
6. Ar (Androgen receptor) regulates transcription of [this gene product] [HTRIdb; PMID 20610535]
7. Phosphorylation at Ser86 by Prkcb [PhosphoSite, SIGNOR; PMID 30659190]
8. Phosphorylation at Ser284 by Prkcb [PhosphoSite]
9. Phosphorylation at Ser291 by Prkcb [PhosphoSite]
10. Binding partners, no direction known: Mavs [HINT, InnateDB, KEGG; PMID 20019757, 20661427]; [this gene product] [HINT, IntAct; PMID 28114303, 29483649]; Mfn2 [BioGRID, HINT, IntAct; PMID 27713096, 19052620, 33961781, 35271311]

Target: Mfn1
Identifier: Q811U4
Protein name: Mitofusin-1